Biotin biosynthesis in Halococcus dombrowskii H4

Genome GCF_022870485.1 (Euryarchaeota); 7 of 8 orthologous groups present.

- UbiE, Ubiquinone/menaquinone biosynthesis C-methylase UbiE/MenG (COG2226): MUK72_RS00035 (WP_244702421.1, 205 aa), MUK72_RS02200 (WP_244703394.1, 225 aa), MUK72_RS03810 (WP_244704103.1, 206 aa), MUK72_RS04870 (WP_244704439.1, 186 aa), MUK72_RS05085 (WP_244704509.1, 237 aa), MUK72_RS05260 (WP_244704569.1, 232 aa), MUK72_RS06880 (WP_244705109.1, 190 aa), MUK72_RS07345 (WP_244698145.1, 220 aa), MUK72_RS10755 (WP_244700234.1, 598 aa), MUK72_RS11395 (WP_244700661.1, 209 aa), MUK72_RS12310 (WP_244701245.1, 204 aa), MUK72_RS12900 (WP_244701583.1, 217 aa), MUK72_RS16350 (WP_244706262.1, 248 aa), MUK72_RS16980 (WP_244706070.1, 247 aa), MUK72_RS18980 (WP_244706710.1, 246 aa)
- CypX, Cytochrome P450 (COG2124; EC 1.14.14.46): MUK72_RS07950 (WP_244698554.1, 404 aa), MUK72_RS09580 (WP_244699476.1, 443 aa), MUK72_RS09770 (WP_244699548.1, 405 aa), MUK72_RS18010 (WP_244706560.1, 464 aa)
- BioF, 7-keto-8-aminopelargonate synthetase (COG0156; EC 2.3.1.47): MUK72_RS10450 (WP_244699993.1, 415 aa)
- BioA, Adenosylmethionine-8-amino-7-oxononanoate aminotransferase (COG0161; EC 2.6.1.62): MUK72_RS03385 (WP_244703955.1, 441 aa), MUK72_RS16615 (WP_244706343.1, 445 aa)
- BioD, Dethiobiotin synthetase (COG0132; EC 6.3.3.3): MUK72_RS10455 (WP_244699996.1, 230 aa)
- BioB, Biotin synthase (COG0502; EC 2.8.1.6): MUK72_RS10440 (WP_244699990.1, 368 aa)
- BirA2, Biotin-protein ligase (COG0340; EC 6.3.4.15): MUK72_RS08550 (WP_244698919.1, 305 aa)
Not found in this genome: BioW (COG1424)
